Organism: Halorarum salinum. Proteins placed by automatic annotation (unreviewed entries).

Sub-pathway: 2-amino-4-hydroxy-6-hydroxymethyl-7,8-dihydropteridine diphosphate from 7,8-dihydroneopterin triphosphate
Step 3 of 4: dihydroneopterin aldolase (EC 4.1.2.25). Genes: mptD (HUG12_18130, A0A7D5QFK9)
  7,8-dihydroneopterin = 6-hydroxymethyl-7,8-dihydropterin + glycolaldehyde [RHEA:10540]
Step 4 of 4: 2-amino-4-hydroxy-6-hydroxymethyldihydropteridine diphosphokinase (EC 2.7.6.3). Genes: mptE (HUG12_12020, A0A7D5LBW9)
  6-hydroxymethyl-7,8-dihydropterin + ATP = (7,8-dihydropterin-6-yl)methyl diphosphate + AMP + H(+) [RHEA:11412]

Pathway: tetrahydrofolate biosynthesis (cofactor biosynthesis) in Halorarum salinum.
